Glycine, serine and threonine metabolism - Flavobacterium oreochromis
KEGG pathway foe00260
Organism: Flavobacterium oreochromis (Prokaryotes > Bacteria > Bacteroidota > Flavobacterium)
The steps and any description are KEGG's general ones. This genome's genes are matched to them by orthology.
Class: Metabolism > Amino acid metabolism

Serine is derived from 3-phospho-D-glycerate, an intermediate of glycolysis, and glycine is derived from serine. Threonine is an essential amino acid, which animals cannot synthesize. In bacteria and plants, threonine is derived from aspartate.

## Threonine biosynthesis, aspartate => homoserine => threonine (module M00018, partly present)
1. L-Aspartate => 4-Phospho-L-aspartate. ATP + L-Aspartate <=> ADP + 4-Phospho-L-aspartate (R00480, EC 2.7.2.4). Catalysed by aspartate kinase: JJC03_02635; bifunctional aspartokinase / homoserine dehydrogenase 1: thrA (JJC03_01985).
2. 4-Phospho-L-aspartate => L-Aspartate 4-semialdehyde. L-Aspartate 4-semialdehyde + Orthophosphate + NADP+ <=> 4-Phospho-L-aspartate + NADPH + H+ (R02291, EC 1.2.1.11). Catalysed by aspartate-semialdehyde dehydrogenase: JJC03_14315.
3. L-Aspartate 4-semialdehyde <=> L-Homoserine. L-Homoserine + NAD+ <=> L-Aspartate 4-semialdehyde + NADH + H+ (R01773, EC 1.1.1.3). Catalysed by bifunctional aspartokinase / homoserine dehydrogenase 1: thrA. Alternatively: L-Homoserine + NADP+ <=> L-Aspartate 4-semialdehyde + NADPH + H+ (R01775, EC 1.1.1.3). Catalysed by bifunctional aspartokinase / homoserine dehydrogenase 1: thrA.
4. L-Homoserine => O-Phospho-L-homoserine. ATP + L-Homoserine <=> ADP + O-Phospho-L-homoserine (R01771, EC 2.7.1.39). Catalysed by homoserine kinase: JJC03_16885.
5. O-Phospho-L-homoserine => L-Threonine. Reaction R01466. No gene is listed for this step.

## Glycine cleavage system (module M00621, partly present)
1. Glycine + Lipoylprotein => [Protein]-S8-aminomethyldihydrolipoyllysine + CO2. Reaction R03425. No gene is listed for this step.
2. [Protein]-S8-aminomethyldihydrolipoyllysine + Tetrahydrofolate <=> Dihydrolipoylprotein + 5,10-Methylenetetrahydrofolate + Ammonia (R04125, EC 2.1.2.10). Catalysed by glycine cleavage system T protein (aminomethyltransferase): gcvT (JJC03_16895).
3. Dihydrolipoylprotein => Lipoylprotein. Dihydrolipoylprotein + NAD+ <=> Lipoylprotein + NADH + H+ (R03815, EC 1.8.1.4). Catalysed by dihydrolipoyl dehydrogenase: lpdA (JJC03_16480).
4. From the substrate of step 2: Glycine + Tetrahydrofolate => Ammonia + 5,10-Methylenetetrahydrofolate. Glycine + Tetrahydrofolate + NAD+ <=> 5,10-Methylenetetrahydrofolate + Ammonia + CO2 + NADH + H+ (R01221, EC 1.4.1.27). Catalysed by dihydrolipoyl dehydrogenase: lpdA; glycine cleavage system T protein (aminomethyltransferase): gcvT; glycine cleavage system H protein: gcvH (JJC03_02910).

## Further reactions
- Glycine <=> L-Serine. 5,10-Methylenetetrahydrofolate + Glycine + H2O <=> Tetrahydrofolate + L-Serine (R00945, EC 2.1.2.1). Catalysed by glycine hydroxymethyltransferase: JJC03_13400.
- L-Serine => Pyruvate. L-Serine <=> Pyruvate + Ammonia (R00220, EC 4.3.1.17, 4.3.1.19). Catalysed by L-serine dehydratase: JJC03_14155; threonine dehydratase: ilvA (JJC03_08245).
- 3-Phospho-D-glycerate <=> 3-Phosphonooxypyruvate. 3-Phospho-D-glycerate + NAD+ <=> 3-Phosphonooxypyruvate + NADH + H+ (R01513, EC 1.1.1.95). Catalysed by D-3-phosphoglycerate dehydrogenase / 2-oxoglutarate reductase: serA (JJC03_01325), JJC03_04010, JJC03_15330.
- L-Serine + L-Homocysteine => L-Cystathionine. L-Serine + L-Homocysteine <=> L-Cystathionine + H2O (R01290, EC 4.2.1.22). Catalysed by cystathionine beta-synthase: JJC03_08690, JJC03_14210.
- L-2,4-Diaminobutanoate => 1,3-Diaminopropane. L-2,4-Diaminobutanoate <=> 1,3-Diaminopropane + CO2 (R07650, EC 4.1.1.86). Catalysed by L-2,4-diaminobutyrate decarboxylase: JJC03_00955.
- L-Threonine <=> Glycine. L-Threonine <=> Glycine + Acetaldehyde (R00751, EC 4.1.2.48). Catalysed by threonine aldolase: JJC03_16300.
- Glycine <=> L-2-Amino-3-oxobutanoic acid. Acetyl-CoA + Glycine <=> CoA + L-2-Amino-3-oxobutanoic acid (R00371, EC 2.3.1.29). Catalysed by glycine C-acetyltransferase: JJC03_11595.
- Glycine <=> L-Allothreonine. L-Allothreonine <=> Glycine + Acetaldehyde (R06171, EC 4.1.2.48). Catalysed by threonine aldolase: JJC03_16300.
- L-Threonine => 2-Oxobutanoate. L-Threonine <=> 2-Oxobutanoate + Ammonia (R00996, EC 4.3.1.19). Catalysed by threonine dehydratase: ilvA.
- L-Serine <=> D-Serine (R00589, EC 5.1.1.10). Catalysed by amino-acid racemase: JJC03_14755.
- L-Serine => L-Cysteine. L-Serine + Hydrogen sulfide <=> L-Cysteine + H2O (R00891, EC 4.2.1.22). Catalysed by cystathionine beta-synthase: JJC03_08690, JJC03_14210.
- L-Serine => L-Tryptophan. L-Serine + Indoleglycerol phosphate <=> L-Tryptophan + D-Glyceraldehyde 3-phosphate + H2O (R02722, EC 4.2.1.20). Catalysed by tryptophan synthase alpha chain: JJC03_16260; tryptophan synthase beta chain: trpB (JJC03_16255).
- 2-Phospho-D-glycerate <=> 3-Phospho-D-glycerate (R01518, EC 5.4.2.12). Catalysed by 2,3-bisphosphoglycerate-independent phosphoglycerate mutase: JJC03_07675.
